KBase model GCF_000026205.1: Phenylalanine, tyrosine and tryptophan biosynthesis
Organism: Candidatus Phytoplasma mali
4 reactions.
The model file names no subsystems; reactions are grouped by the subsystem or pathway that their identifiers have in BiGG, VMH, KEGG or MetaCyc, so a group may be only a fragment of its pathway.

1. Phosphoenolpyruvate:D-erythrose-4-phosphate C-(1-carboxyvinyl)transferase (phosphate hydrolysing, 2-carboxy-2-oxoethyl-forming), EC 2.5.1.54, 4.1.2.15
   H2O + Phosphoenolpyruvate + D-Erythrose4-phosphate => Phosphate + DAHP  (cytosol)

2. 2-Dehydro-3-deoxy-D-arabino-heptonate 7-phosphate phosphate-lyase (cyclyzing), EC 4.2.3.4
   DAHP => Phosphate + 5-Dehydroquinate  (cytosol)

3. 3-Dehydroquinate hydro-lyase, EC 4.2.1.10
   5-Dehydroquinate => H2O + 3-Dehydroshikimate  (cytosol)

4. 3-Dehydroshikimate hydro-lyase, EC 4.2.1.118
   3-Dehydroshikimate => H2O + Protocatechuate  (cytosol)